TGF-beta signaling pathway - Mercenaria mercenaria (northern quahog)
KEGG pathway mmer04350
Organism: Mercenaria mercenaria (northern quahog) (Eukaryotes > Animals > other Protostomes > Mollusks)
Projected from a reference pathway through KEGG orthologs, so not all of it need apply to this organism.
Class: Environmental Information Processing > Signal transduction

Interactions and regulation (reference wiring, genes placed by orthology)
Key: -> activation, -| inhibition, => induced expression, =| repressed expression, --- binding, -+- dissociation, ..> indirect effect, -/- lost interaction, ... state change.
123525172 [BMP2] -> 123564025 [BMPR1B]/123537857 [ACVR1]
123564025 [BMPR1B]/123537857 [ACVR1] -> 123557192 [SMAD5] (phosphorylation)
123564025 [BMPR1B]/123537857 [ACVR1] --- 123561043 [BMPR2]/123561333 [ACVR2A]; 123541921 [NEO1]
123566521 [RGMA] --- 123564025 [BMPR1B]/123537857 [ACVR1]
123557192 [SMAD5] -> 123542209 [SMAD4]
123526913 [CHRD] -| 123525172 [BMP2]/123540244 [BMP7]
123525172 [BMP2]/123540244 [BMP7] -> 123561043 [BMPR2]
123563435 [NOG] -| 123525172 [BMP2]/123540244 [BMP7]
123531355 [BAMBI] -| 123564025 [BMPR1B]/123537857 [ACVR1]
the complex of 123542209 [SMAD4] + 123557192 [SMAD5] => 123523978 [ID4]
123533872 [ERK] -| 123557192 [SMAD5]; 123542159 [SMAD3]
123542159 [SMAD3] -> 123542209 [SMAD4]
123529230 [LEMD3] -| 123557192 [SMAD5]; 123542159 [SMAD3]
123531355 [BAMBI] -| 123538944 [TGFBR1]
123538944 [TGFBR1] -> 123542159 [SMAD3] (phosphorylation)
123542911 [SMAD6] -| 123542159 [SMAD3]; 123557192 [SMAD5]
123542911 [SMAD6] --- 123562109 [SMURF]
123562109 [SMURF] -| 123538944 [TGFBR1]
the complex of 123542209 [SMAD4] + 123542159 [SMAD3] -> the complex of 123553872 [TFDP1] + 123549136 [E2F4_5] + 123548615 [RBL1]
the complex of 123553872 [TFDP1] + 123549136 [E2F4_5] + 123548615 [RBL1] =| 123525439 [MYC]
the complex of 123537153 [SKP1] + 123557832 [RBX1] -| 123542159 [SMAD3]
123527215 [SKI] --- the complex of 123533472 [NCOR1] + 123524930 [HDAC1_2] + 123541683 [SIN3A]
the complex of 123527215 [SKI] + 123533472 [NCOR1] + 123524930 [HDAC1_2] + 123541683 [SIN3A] -| 123542209 [SMAD4]
123524277 [TGIF2] -| 123542159 [SMAD3]
123566010 [FST] -| 123531949 [INHBC]
123531949 [INHBC] -> 123561333 [ACVR2A]
123531949 [INHBC] -| 123563549 [NODAL]
123563549 [NODAL] -> 123561333 [ACVR2A]
123531355 [BAMBI] -| 123537857 [ACVR1]
123537857 [ACVR1] -> 123542159 [SMAD3] (phosphorylation)
123523567 [RHOA] group (123523567 [RHOA], 123529333 [RHOA], 123534152 [RHOA], 123534337 [RHOA], 123548097 [RHOA], 123561281 [RHOA]) -> 123525514 [ROCK1]
123561617 [PPP2R1]/123563233 [PPP2C] -> 123533945 [RPS6KB] (dephosphorylation)
the complex of 123542209 [SMAD4] + 123542159 [SMAD3] => 123564288 [PITX2]

Genes
123537153: S-phase kinase-associated protein 1 [K03094]
123561617: serine/threonine-protein phosphatase 2A 65 kDa regulatory subunit A alpha isoform-like [K03456]
123557832: E3 ubiquitin-protein ligase RBX1 [K03868; EC 2.3.2.32]
123533872: mitogen-activated protein kinase 1-like [K04371; EC 2.7.11.24]
123525439: Myc proto-oncogene protein [K04377]
123563233: serine/threonine-protein phosphatase 2A catalytic subunit beta isoform [K04382; EC 3.1.3.16]
123558380: CREB-binding protein-like isoform X1 [K04498; EC 2.3.1.48]
123542209: mothers against decapentaplegic homolog 4 [K04501]
123523567: rho-related GTP-binding protein RhoC-like [K04513]
123529333: ras-like GTP-binding protein RHO [K04513]
123534152: ras-like GTP-binding protein RHO [K04513]
123534337: ras-like GTP-binding protein RHO [K04513]
123548097: ras-like GTP-binding protein rhoA [K04513]
123561281: ras-like GTP-binding protein rhoA [K04513]
123525514: rho-associated protein kinase 2-like [K04514; EC 2.7.11.39]
123533472: nuclear receptor corepressor 1-like isoform X1 [K04650]
123526913: chordin [K04657]
123563435: noggin [K04658]
123566010: follistatin [K04661]
123563549: nodal [K04666]
123561333: activin receptor type-2A [K04670; EC 2.7.11.30]
123561043: bone morphogenetic protein receptor type-2 [K04671; EC 2.7.11.30]
123538944: TGF-beta receptor type-1 [K04674; EC 2.7.11.30]
123537857: activin receptor type-1 [K04675; EC 2.7.11.30]
123542911: mothers against decapentaplegic homolog 6 [K04677]
123562109: E3 ubiquitin-protein ligase SMURF1-like isoform X1 [K04678; EC 2.3.2.26]
123548615: retinoblastoma-like protein 1 [K04681]
123549136: transcription factor E2F4/5 [K04682]
123553872: transcription factor Dp-1-like [K04683]
123564288: paired-like homeodomain transcription factor 2 [K04686]
123533945: ribosomal protein S6 kinase beta [K04688; EC 2.7.11.1]
123524930: probable histone deacetylase 1-B isoform X1 [K06067; EC 3.5.1.98]
123541921: neogenin [K06766]
123531355: BMP and activin membrane-bound inhibitor homolog [K10162]
123541683: LOW QUALITY PROTEIN: paired amphipathic helix protein Sin3a-like [K11644]
123564025: bone morphogenetic protein receptor type-1B [K13578; EC 2.7.11.30]
123540244: bone morphogenetic protein 7 [K16621]
123557192: mothers against decapentaplegic homolog 5 [K16790]
123523978: DNA-binding protein inhibitor ID4 [K17695]
123529230: inner nuclear membrane protein Man1 [K19410]
123524277: homeobox protein TGIF2 [K19553]
123525172: uncharacterized protein LOC123525172 isoform X1 [K21283]
123531949: inhibin beta C chain [K22688]
123566521: repulsive guidance molecule A [K23096]
123542159: mothers against decapentaplegic homolog 3 [K23605]
123527215: Ski oncogene [K26503]
